S-adenosylmethioninamine biosynthesis in Clostridium fessum

Class: Amine and polyamine biosynthesis. Proteins placed by automatic annotation (unreviewed entries).

Sub-pathway: S-adenosylmethioninamine from S-adenosyl-L-methionine
Step 1 of 1: adenosylmethionine decarboxylase (EC 4.1.1.50). Genes: speD (C7U56_03330, A0A2T3FUK3)
  S-adenosyl-L-methionine + H(+) = S-adenosyl 3-(methylsulfanyl)propylamine + CO2 [RHEA:15981]
